FAD biosynthesis in Lunatimonas lonarensis

Class: Cofactor biosynthesis. Proteins placed by automatic annotation (unreviewed entries).

Sub-pathway: FAD from FMN
Step 1 of 1: FAD synthase (EC 2.7.7.2); riboflavin kinase (EC 2.7.1.26). Genes: ADIS_0021 (R7ZZH0)
  FMN + ATP + H(+) = FAD + diphosphate [RHEA:17237]
  riboflavin + ATP = FMN + ADP + H(+) [RHEA:14357]
